One subsystem of EMBL GEMs Bacillus panaciterrae DSM 19096, a genome-scale metabolic model of Bacillus panaciterrae DSM 19096: 111 reactions and 50 genes.
The model file names no subsystems; reactions are grouped by the subsystem or pathway that their identifiers have in BiGG, VMH, KEGG or MetaCyc, so a group may be only a fragment of its pathway.

1. 2-Acyl-sn-glycero-3-phosphatidate (n-C12:0) transporter via facilitated diffusion (periplasm)
   2-dodecanoyl-sn-glycerol 3-phosphate [periplasm] → 2-dodecanoyl-sn-glycerol 3-phosphate [cytosol]

2. 2-Acyl-sn-glycero-3-phosphatidate (n-C14:0) transporter via facilitated diffusion (periplasm)
   2-tetradecanoyl-sn-glycerol 3-phosphate [periplasm] → 2-tetradecanoyl-sn-glycerol 3-phosphate [cytosol]

3. 2-Acyl-sn-glycero-3-phosphatidate (n-C14:1) transporter via facilitated diffusion (periplasm)
   2-tetradec-7-enoyl-sn-glycerol 3-phosphate [periplasm] → 2-tetradec-7-enoyl-sn-glycerol 3-phosphate [cytosol]

4. 2-Acyl-sn-glycero-3-phosphatidate (n-C16:1) transporter via facilitated diffusion (periplasm)
   2-hexadec-9-enoyl-sn-glycerol 3-phosphate [periplasm] → 2-hexadec-9-enoyl-sn-glycerol 3-phosphate [cytosol]

5. 2-Acyl-sn-glycero-3-phosphatidate (n-C18:0) transporter via facilitated diffusion (periplasm)
   2-octadecanoyl-sn-glycerol 3-phosphate [periplasm] → 2-octadecanoyl-sn-glycerol 3-phosphate [cytosol]

6. 2-Acyl-sn-glycero-3-phosphatidate (n-C18:1) transporter via facilitated diffusion (periplasm)
   2-octadec-11-enoyl-sn-glycerol 3-phosphate [periplasm] → 2-octadec-11-enoyl-sn-glycerol 3-phosphate [cytosol]

7. 2-Acyl-sn-glycero-3-phosphoethanolamine (n-C12:0) transporter via facilitated diffusion (periplasm)
   2-Acyl-sn-glycero-3-phosphoethanolamine (n-C12:0) [periplasm] → 2-Acyl-sn-glycero-3-phosphoethanolamine (n-C12:0) [cytosol]

8. 2-Acyl-sn-glycero-3-phosphoethanolamine (n-C14:0) transporter via facilitated diffusion (periplasm)
   2-Acyl-sn-glycero-3-phosphoethanolamine (n-C14:0) [periplasm] → 2-Acyl-sn-glycero-3-phosphoethanolamine (n-C14:0) [cytosol]

9. 2-Acyl-sn-glycero-3-phosphoethanolamine (n-C14:1) transporter via facilitated diffusion (periplasm)
   2-Acyl-sn-glycero-3-phosphoethanolamine (n-C14:1) [periplasm] → 2-Acyl-sn-glycero-3-phosphoethanolamine (n-C14:1) [cytosol]

10. 2-Acyl-sn-glycero-3-phosphoethanolamine (n-C16:0) transporter via facilitated diffusion (periplasm)
   2-Acyl-sn-glycero-3-phosphoethanolamine (n-C16:0) [periplasm] → 2-Acyl-sn-glycero-3-phosphoethanolamine (n-C16:0) [cytosol]

11. 2-Acyl-sn-glycero-3-phosphoethanolamine (n-C16:1) transporter via facilitated diffusion (periplasm)
   2-Acyl-sn-glycero-3-phosphoethanolamine (n-C16:1) [periplasm] → 2-Acyl-sn-glycero-3-phosphoethanolamine (n-C16:1) [cytosol]

12. 2-Acyl-sn-glycero-3-phosphoethanolamine (n-C18:0) transporter via facilitated diffusion (periplasm)
   2-Acyl-sn-glycero-3-phosphoethanolamine (n-C18:0) [periplasm] → 2-Acyl-sn-glycero-3-phosphoethanolamine (n-C18:0) [cytosol]

13. 2-Acyl-sn-glycero-3-phosphoethanolamine (n-C18:1) transporter via facilitated diffusion (periplasm)
   2-Acyl-sn-glycero-3-phosphoethanolamine (n-C18:1) [periplasm] → 2-Acyl-sn-glycero-3-phosphoethanolamine (n-C18:1) [cytosol]

14. 2-Acyl-sn-glycero-3-phosphoglycerol (n-C12:0) transporter via facilitated diffusion (periplasm)
   2-Acyl-sn-glycero-3-phosphoglycerol (n-C12:0) [periplasm] → 2-Acyl-sn-glycero-3-phosphoglycerol (n-C12:0) [cytosol]

15. 2-Acyl-sn-glycero-3-phosphoglycerol (n-C14:0) transporter via facilitated diffusion (periplasm)
   2-Acyl-sn-glycero-3-phosphoglycerol (n-C14:0) [periplasm] → 2-Acyl-sn-glycero-3-phosphoglycerol (n-C14:0) [cytosol]

16. 2-Acyl-sn-glycero-3-phosphoglycerol (n-C14:1) transporter via facilitated diffusion (periplasm)
   2-Acyl-sn-glycero-3-phosphoglycerol (n-C14:1) [periplasm] → 2-Acyl-sn-glycero-3-phosphoglycerol (n-C14:1) [cytosol]

17. 2-Acyl-sn-glycero-3-phosphoglycerol (n-C16:0) transporter via facilitated diffusion (periplasm)
   2-Acyl-sn-glycero-3-phosphoglycerol (n-C16:0) [periplasm] → 2-Acyl-sn-glycero-3-phosphoglycerol (n-C16:0) [cytosol]

18. 2-Acyl-sn-glycero-3-phosphoglycerol (n-C16:1) transporter via facilitated diffusion (periplasm)
   2-Acyl-sn-glycero-3-phosphoglycerol (n-C16:1) [periplasm] → 2-Acyl-sn-glycero-3-phosphoglycerol (n-C16:1) [cytosol]

19. 2-Acyl-sn-glycero-3-phosphoglycerol (n-C18:0) transporter via facilitated diffusion (periplasm)
   2-Acyl-sn-glycero-3-phosphoglycerol (n-C18:0) [periplasm] → 2-Acyl-sn-glycero-3-phosphoglycerol (n-C18:0) [cytosol]

20. 2-Acyl-sn-glycero-3-phosphoglycerol (n-C18:1) transporter via facilitated diffusion (periplasm)
   2-Acyl-sn-glycero-3-phosphoglycerol (n-C18:1) [periplasm] → 2-Acyl-sn-glycero-3-phosphoglycerol (n-C18:1) [cytosol]

21. 2DHGLCNkt tpp
   H+ [periplasm] + 2-Dehydro-D-gluconate [periplasm] → H+ [cytosol] + 2-Dehydro-D-gluconate [cytosol]

22. 4-hydroxybenzoaldehyde transport in via proton symport  (periplasm)
   H+ [periplasm] + 4-Hydroxybenzaldehyde [periplasm] → H+ [cytosol] + 4-Hydroxybenzaldehyde [cytosol]

23. 4 hydroxyphenylacetate transport in via proton symport periplasm
   H+ [periplasm] + 4-Hydroxyphenylacetate [periplasm] → H+ [cytosol] + 4-Hydroxyphenylacetate [cytosol]
   Genes: WP_081415000.1 or WP_081415190.1

24. Acetoacetate transport via proton symport  (periplasm)
   Acetoacetate [periplasm] + H+ [periplasm] ⇌ Acetoacetate [cytosol] + H+ [cytosol]
   Genes: WP_028403135.1

25. Adenosine transport in via proton symport (periplasm)
   Adenosine [periplasm] + H+ [periplasm] ⇌ Adenosine [cytosol] + H+ [cytosol]
   Genes: WP_028402826.1

26. 2-oxoglutarate reversible transport via symport (periplasm)
   2-Oxoglutarate [periplasm] + H+ [periplasm] ⇌ 2-Oxoglutarate [cytosol] + H+ [cytosol]
   Genes: WP_081415209.1

27. D-alanyl-D-alanine (DalaDala) transport via ABC system (periplasm)
   ATP [cytosol] + H2O [cytosol] + D-Alanyl-D-alanine [periplasm] → ADP [cytosol] + D-Alanyl-D-alanine [cytosol] + H+ [cytosol] + Phosphate [cytosol]
   Genes: WP_028401351.1 and WP_028401352.1 and WP_028402845.1 and WP_081415148.1 and WP_081415272.1

28. L-alanine transport in via proton symport (periplasm)
   L-Alanine [periplasm] + H+ [periplasm] → L-Alanine [cytosol] + H+ [cytosol]
   Genes: WP_028399296.1 or WP_028399303.1 or WP_028402851.1

29. Aerobactin transport via ABC system (periplasm)
   ATP [cytosol] + H2O [cytosol] + Aerobactin [periplasm] → ADP [cytosol] + Aerobactin [cytosol] + H+ [cytosol] + Phosphate [cytosol]

30. L-asparagine reversible transport via proton symport (periplasm)
   L-Asparagine [periplasm] + H+ [periplasm] ⇌ L-Asparagine [cytosol] + H+ [cytosol]

31. L-aspartate transport in via proton symport (periplasm)
   L-Aspartate [periplasm] + H+ [periplasm] → L-Aspartate [cytosol] + H+ [cytosol]
   Genes: WP_028400405.1 or WP_028402696.1 or WP_051317314.1

32. Beta-alanine transport in via proton symport (periplasm)
   Beta-Alanine [periplasm] + H+ [periplasm] → Beta-Alanine [cytosol] + H+ [cytosol]
   Genes: WP_028399296.1 or WP_028399303.1 or WP_028402851.1

33. Butyrate transport via proton symport, reversible (periplasm)
   Butyrate (n-C4:0) [periplasm] + H+ [periplasm] ⇌ Butyrate (n-C4:0) [cytosol] + H+ [cytosol]
   Genes: WP_028403135.1

34. Benzaldehyde transport in via proton symport (periplasm)
   H+ [periplasm] + Benzaldehyde [periplasm] → H+ [cytosol] + Benzaldehyde [cytosol]

35. Cellobiose transport via PEPPyr PTS
   Phosphoenolpyruvate [cytosol] + Cellobiose [extracellular space] → Pyruvate [cytosol] + 6pgg c [cytosol]

36. L-Cysteinylglycine (Cys-Gly) transport via ABC system (periplasm)
   ATP [cytosol] + H2O [cytosol] + Cys-Gly [periplasm] → ADP [cytosol] + Cys-Gly [cytosol] + H+ [cytosol] + Phosphate [cytosol]
   Genes: WP_028401351.1 and WP_028401352.1 and WP_028402845.1 and WP_081415148.1 and WP_081415272.1

37. L-carnitine outward transport (H+ antiport)
   L-Carnitine [periplasm] + H+ [periplasm] ⇌ L-Carnitine [cytosol] + H+ [cytosol]

38. Chromate transport via ABC system (periplasm)
   ATP [cytosol] + H2O [cytosol] + Chromate [periplasm] → ADP [cytosol] + H+ [cytosol] + Phosphate [cytosol] + Chromate [cytosol]
   Genes: WP_028402994.1 and WP_028402995.1 and WP_028402996.1 and WP_028402997.1

39. Cytidine transport in via proton symport (periplasm)
   Cytidine [periplasm] + H+ [periplasm] ⇌ Cytidine [cytosol] + H+ [cytosol]
   Genes: WP_028402826.1

40. Deoxyadenosine transport in via proton symport (periplasm)
   Deoxyadenosine [periplasm] + H+ [periplasm] → Deoxyadenosine [cytosol] + H+ [cytosol]
   Genes: WP_028402826.1

41. D-alanine transport in via proton symport (periplasm)
   D-Alanine [periplasm] + H+ [periplasm] → D-Alanine [cytosol] + H+ [cytosol]
   Genes: WP_028399296.1 or WP_028399303.1 or WP_028402851.1

42. D-arabinose transport via proton antiport (periplasm)
   H+ [periplasm] + D Arabinose [cytosol] → H+ [cytosol] + D Arabinose [periplasm]
   Genes: WP_028401717.1 or WP_028403085.1

43. Deoxycytidine transport in via proton symport (periplasm)
   Deoxycytidine [periplasm] + H+ [periplasm] → Deoxycytidine [cytosol] + H+ [cytosol]
   Genes: WP_028402826.1

44. D-lactate transport via proton symport (periplasm)
   H+ [periplasm] + D-Lactate [periplasm] ⇌ H+ [cytosol] + D-Lactate [cytosol]
   Genes: WP_028401464.1

45. D-serine transport in via proton symport (periplasm)
   H+ [periplasm] + D-Serine [periplasm] → H+ [cytosol] + D-Serine [cytosol]
   Genes: WP_028399296.1 or WP_028399303.1 or WP_028402851.1

46. Deoxyuridine transport in via proton symport (periplasm)
   Deoxyuridine [periplasm] + H+ [periplasm] → Deoxyuridine [cytosol] + H+ [cytosol]
   Genes: WP_028402826.1

47. Ferrioxamine G fe transport via ABC system periplasm
   ATP [cytosol] + H2O [cytosol] + Ferrioxamine-G-fe [periplasm] → ADP [cytosol] + H+ [cytosol] + Phosphate [cytosol] + Ferrioxamine-G-fe [cytosol]

48. Ferrioxamine G facilitated transport periplasm
   Ferrioxamine-G [periplasm] ⇌ Ferrioxamine-G [cytosol]

49. D-gluconate transport via proton symport, reversible (periplasm)
   D-Gluconate [periplasm] + H+ [periplasm] ⇌ D-Gluconate [cytosol] + H+ [cytosol]
   Genes: WP_028401141.1

50. D-glucuronate transport via proton symport, reversible (periplasm)
   D-Glucuronate [periplasm] + H+ [periplasm] ⇌ D-Glucuronate [cytosol] + H+ [cytosol]
   Genes: WP_028402653.1 or WP_028403188.1

51. L-glutamate transport via proton symport, reversible (periplasm)
   L-Glutamate [periplasm] + H+ [periplasm] ⇌ L-Glutamate [cytosol] + H+ [cytosol]
   Genes: WP_028400405.1 or WP_028402696.1 or WP_051317314.1

52. 4-aminobutyrate/glutamate antiport (periplasm)
   4-Aminobutanoate [cytosol] + L-Glutamate [periplasm] ⇌ L-Glutamate [cytosol] + 4-Aminobutanoate [periplasm]
   Genes: WP_028403007.1

53. 4-aminobutyrate transport in via proton symport (periplasm)
   4-Aminobutanoate [periplasm] + H+ [periplasm] → 4-Aminobutanoate [cytosol] + H+ [cytosol]
   Genes: WP_051317016.1

54. Glycolate transport via proton symport, reversible (periplasm)
   Glycolate [periplasm] + H+ [periplasm] ⇌ Glycolate [cytosol] + H+ [cytosol]
   Genes: WP_028401464.1

55. Glycine transport in via proton symport (periplasm)
   Glycine [periplasm] + H+ [periplasm] → Glycine [cytosol] + H+ [cytosol]
   Genes: WP_028399296.1 or WP_028399303.1 or WP_028402851.1

56. H2O transport via diffusion (periplasm)
   H2O [periplasm] ⇌ H2O [cytosol]
   Genes: none (spontaneous)

57. Hexanoate transport via proton symport, reversible (periplasm)
   H+ [periplasm] + Hexanoate (n-C6:0) [periplasm] ⇌ H+ [cytosol] + Hexanoate (n-C6:0) [cytosol]
   Genes: WP_028403135.1

58. L-histidine reversible transport via proton symport (periplasm)
   H+ [periplasm] + L-Histidine [periplasm] ⇌ H+ [cytosol] + L-Histidine [cytosol]
   Genes: WP_028399296.1 or WP_028399303.1

59. L-alanyl-L-glutamate transport in via proton symport (periplasm)
   L-alanine-L-glutamate [periplasm] + H+ [periplasm] → L-alanine-L-glutamate [cytosol] + H+ [cytosol]
   Genes: WP_028400281.1

60. L-lactate reversible transport via proton symport (periplasm)
   H+ [periplasm] + L-Lactate [periplasm] ⇌ H+ [cytosol] + L-Lactate [cytosol]
   Genes: WP_028401464.1

61. Melibiose transport in via antiport (periplasm)
   Melibiose [cytosol] + H+ [periplasm] → H+ [cytosol] + Melibiose [periplasm]
   Genes: WP_028401717.1

62. Nitrogen exchange, diffusion (periplasm)
   Nitrogen [periplasm] ⇌ Nitrogen [cytosol]

63. Phosphatidate transport via ABC system (n-C12:0, periplasm)
   ATP [cytosol] + H2O [cytosol] + 1,2-didodecanoyl-sn-glycerol 3-phosphate [cytosol] → ADP [cytosol] + H+ [cytosol] + Phosphate [cytosol] + 1,2-didodecanoyl-sn-glycerol 3-phosphate [periplasm]
   Genes: WP_028399859.1 or WP_028399965.1

64. Phosphatidate transport via ABC system (n-C14:0, periplasm)
   ATP [cytosol] + H2O [cytosol] + 1,2-ditetradecanoyl-sn-glycerol 3-phosphate [cytosol] → ADP [cytosol] + H+ [cytosol] + Phosphate [cytosol] + 1,2-ditetradecanoyl-sn-glycerol 3-phosphate [periplasm]
   Genes: WP_028399859.1 or WP_028399965.1

65. Phosphatidate transport via ABC system (n-C14:1, periplasm)
   ATP [cytosol] + H2O [cytosol] + 1,2-ditetradec-7-enoyl-sn-glycerol 3-phosphate [cytosol] → ADP [cytosol] + H+ [cytosol] + Phosphate [cytosol] + 1,2-ditetradec-7-enoyl-sn-glycerol 3-phosphate [periplasm]
   Genes: WP_028399859.1 or WP_028399965.1

66. Phosphatidate transport via ABC system (n-C16:0, periplasm)
   ATP [cytosol] + H2O [cytosol] + 1,2-dihexadecanoyl-sn-glycerol 3-phosphate [cytosol] → ADP [cytosol] + H+ [cytosol] + Phosphate [cytosol] + 1,2-dihexadecanoyl-sn-glycerol 3-phosphate [periplasm]
   Genes: WP_028399859.1 or WP_028399965.1

67. Phosphatidate transport via ABC system (n-C16:1, periplasm)
   ATP [cytosol] + H2O [cytosol] + 1,2-dihexadec-9-enoyl-sn-glycerol 3-phosphate [cytosol] → ADP [cytosol] + H+ [cytosol] + Phosphate [cytosol] + 1,2-dihexadec-9-enoyl-sn-glycerol 3-phosphate [periplasm]
   Genes: WP_028399859.1 or WP_028399965.1

68. Phosphatidate transport via ABC system (n-C18:0, periplasm)
   ATP [cytosol] + H2O [cytosol] + 1,2-dioctadecanoyl-sn-glycerol 3-phosphate [cytosol] → ADP [cytosol] + H+ [cytosol] + Phosphate [cytosol] + 1,2-dioctadecanoyl-sn-glycerol 3-phosphate [periplasm]
   Genes: WP_028399859.1 or WP_028399965.1

69. Phosphatidate transport via ABC system (n-C18:1, periplasm)
   ATP [cytosol] + H2O [cytosol] + 1,2-dioctadec-11-enoyl-sn-glycerol 3-phosphate [cytosol] → ADP [cytosol] + H+ [cytosol] + Phosphate [cytosol] + 1,2-dioctadec-11-enoyl-sn-glycerol 3-phosphate [periplasm]
   Genes: WP_028399859.1 or WP_028399965.1

70. Phenylacetic acid transport via sodium symport MSF
   Sodium [periplasm] + Phenylacetic acid [periplasm] ⇌ Sodium [cytosol] + Phenylacetic acid [cytosol]

71. Phosphatidylethanolamine transport via ABC system (n-C12:0, periplasm)
   ATP [cytosol] + H2O [cytosol] + Phosphatidylethanolamine (didodecanoyl, n-C12:0) [cytosol] → ADP [cytosol] + H+ [cytosol] + Phosphate [cytosol] + Phosphatidylethanolamine (didodecanoyl, n-C12:0) [periplasm]
   Genes: WP_028399859.1 or WP_028399965.1

72. Phosphatidylethanolamine transport via ABC system (n-C14:0, periplasm)
   ATP [cytosol] + H2O [cytosol] + Phosphatidylethanolamine (ditetradecanoyl, n-C14:0) [cytosol] → ADP [cytosol] + H+ [cytosol] + Phosphate [cytosol] + Phosphatidylethanolamine (ditetradecanoyl, n-C14:0) [periplasm]
   Genes: WP_028399859.1 or WP_028399965.1

73. Phosphatidylethanolamine transport via ABC system (n-C14:1, periplasm)
   ATP [cytosol] + H2O [cytosol] + Phosphatidylethanolamine (ditetradec-7-enoyl, n-C14:1) [cytosol] → ADP [cytosol] + H+ [cytosol] + Phosphate [cytosol] + Phosphatidylethanolamine (ditetradec-7-enoyl, n-C14:1) [periplasm]
   Genes: WP_028399859.1 or WP_028399965.1

74. Phosphatidylethanolamine transport via ABC system (n-C16:0, periplasm)
   ATP [cytosol] + H2O [cytosol] + Phosphatidylethanolamine (dihexadecanoyl, n-C16:0) [cytosol] → ADP [cytosol] + H+ [cytosol] + Phosphate [cytosol] + Phosphatidylethanolamine (dihexadecanoyl, n-C16:0) [periplasm]
   Genes: WP_028399859.1 or WP_028399965.1

75. Phosphatidylethanolamine transport via ABC system (n-C16:1, periplasm)
   ATP [cytosol] + H2O [cytosol] + Phosphatidylethanolamine (dihexadec-9enoyl, n-C16:1) [cytosol] → ADP [cytosol] + H+ [cytosol] + Phosphate [cytosol] + Phosphatidylethanolamine (dihexadec-9enoyl, n-C16:1) [periplasm]
   Genes: WP_028399859.1 or WP_028399965.1

76. Phosphatidylethanolamine transport via ABC system (n-C18:0, periplasm)
   ATP [cytosol] + H2O [cytosol] + Phosphatidylethanolamine (dioctadecanoyl, n-C18:0) [cytosol] → ADP [cytosol] + H+ [cytosol] + Phosphate [cytosol] + Phosphatidylethanolamine (dioctadecanoyl, n-C18:0) [periplasm]
   Genes: WP_028399859.1 or WP_028399965.1

77. Phosphatidylethanolamine transport via ABC system (n-C18:1, periplasm)
   ATP [cytosol] + H2O [cytosol] + Phosphatidylethanolamine (dioctadec-11-enoyl, n-C18:1) [cytosol] → ADP [cytosol] + H+ [cytosol] + Phosphate [cytosol] + Phosphatidylethanolamine (dioctadec-11-enoyl, n-C18:1) [periplasm]
   Genes: WP_028399859.1 or WP_028399965.1

78. Phosphatidylglycerol transport via ABC system (n-C14:0, periplasm)
   ATP [cytosol] + H2O [cytosol] + Phosphatidylglycerol (ditetradecanoyl, n-C14:0) [cytosol] → ADP [cytosol] + H+ [cytosol] + Phosphate [cytosol] + Phosphatidylglycerol (ditetradecanoyl, n-C14:0) [periplasm]
   Genes: WP_028399859.1 or WP_028399965.1

79. Phosphatidylglycerol transport via ABC system (n-C14:1, periplasm)
   ATP [cytosol] + H2O [cytosol] + Phosphatidylglycerol (ditetradec-7-enoyl, n-C14:1) [cytosol] → ADP [cytosol] + H+ [cytosol] + Phosphate [cytosol] + Phosphatidylglycerol (ditetradec-7-enoyl, n-C14:1) [periplasm]
   Genes: WP_028399859.1 or WP_028399965.1

80. Phosphatidylglycerol transport via ABC system (n-C16:0, periplasm)
   ATP [cytosol] + H2O [cytosol] + Phosphatidylglycerol (dihexadecanoyl, n-C16:0) [cytosol] → ADP [cytosol] + H+ [cytosol] + Phosphate [cytosol] + Phosphatidylglycerol (dihexadecanoyl, n-C16:0) [periplasm]
   Genes: WP_028399859.1 or WP_028399965.1

81. Phosphatidylglycerol transport via ABC system (n-C16:1, periplasm)
   ATP [cytosol] + H2O [cytosol] + Phosphatidylglycerol (dihexadec-9-enoyl, n-C16:1) [cytosol] → ADP [cytosol] + H+ [cytosol] + Phosphate [cytosol] + Phosphatidylglycerol (dihexadec-9-enoyl, n-C16:1) [periplasm]
   Genes: WP_028399859.1 or WP_028399965.1

82. Phosphatidylglycerol transport via ABC system (n-C18:0, periplasm)
   ATP [cytosol] + H2O [cytosol] + Phosphatidylglycerol (dioctadecanoyl, n-C18:0) [cytosol] → ADP [cytosol] + H+ [cytosol] + Phosphate [cytosol] + Phosphatidylglycerol (dioctadecanoyl, n-C18:0) [periplasm]
   Genes: WP_028399859.1 or WP_028399965.1

83. Phosphatidylglycerol transport via ABC system (n-C18:1, periplasm)
   ATP [cytosol] + H2O [cytosol] + Phosphatidylglycerol (dioctadec-11-enoyl, n-C18:1) [cytosol] → ADP [cytosol] + H+ [cytosol] + Phosphate [cytosol] + Phosphatidylglycerol (dioctadec-11-enoyl, n-C18:1) [periplasm]
   Genes: WP_028399859.1 or WP_028399965.1

84. Phosphatidylglycerophosphate transport via ABC system (n-C12:0, periplasm)
   ATP [cytosol] + H2O [cytosol] + Phosphatidylglycerophosphate (didodecanoyl, n-C12:0) [cytosol] → ADP [cytosol] + H+ [cytosol] + Phosphate [cytosol] + Phosphatidylglycerophosphate (didodecanoyl, n-C12:0) [periplasm]
   Genes: WP_028399859.1 or WP_028399965.1

85. Protoheme transport via ABC system (periplasm), EC 3.6.3.41
   ATP [cytosol] + H2O [cytosol] + Protoheme [cytosol] → ADP [cytosol] + H+ [cytosol] + Phosphate [cytosol] + Protoheme [periplasm]
   Genes: WP_028402907.1 and WP_028402912.1 and WP_028402913.1

86. L-Prolinylglycine (Pro-Gly) transport via ABC system (periplasm)
   ATP [cytosol] + H2O [cytosol] + L-Prolinylglycine [periplasm] → ADP [cytosol] + H+ [cytosol] + Phosphate [cytosol] + L-Prolinylglycine [cytosol]
   Genes: WP_028401351.1 and WP_028401352.1 and WP_028402845.1 and WP_081415148.1 and WP_081415272.1

87. L-proline reversible transport via proton symport (periplasm)
   H+ [periplasm] + L-Proline [periplasm] ⇌ H+ [cytosol] + L-Proline [cytosol]
   Genes: WP_028399303.1

88. Putrescine transport via ABC system (periplasm), EC 3.6.3.31
   ATP [cytosol] + H2O [cytosol] + Putrescine [periplasm] → ADP [cytosol] + H+ [cytosol] + Phosphate [cytosol] + Putrescine [cytosol]
   Genes: WP_028399402.1 and WP_028399403.1 and WP_028399404.1 and WP_028399405.1

89. Salicin transport via PEPPyr  periplasm
   Phosphoenolpyruvate [cytosol] + Salicin [periplasm] → Pyruvate [cytosol] + Salicin 6-phosphate [cytosol]

90. Sulfite transport via ABC system (periplasm)
   ATP [cytosol] + H2O [cytosol] + Sulfite [periplasm] → ADP [cytosol] + H+ [cytosol] + Phosphate [cytosol] + Sulfite [cytosol]
   Genes: WP_028402994.1 and WP_028402995.1 and WP_028402996.1 and WP_028402997.1

91. Spermidine transport via ABC system (periplasm), EC 3.6.3.31
   ATP [cytosol] + H2O [cytosol] + Spermidine [periplasm] → ADP [cytosol] + H+ [cytosol] + Phosphate [cytosol] + Spermidine [cytosol]
   Genes: WP_028399402.1 and WP_028399403.1 and WP_028399404.1 and WP_028399405.1

92. Thymidine transport in via proton symport (periplasm)
   H+ [periplasm] + Thymidine [periplasm] ⇌ H+ [cytosol] + Thymidine [cytosol]
   Genes: WP_028402826.1

93. L-tyrosine reversible transport via proton symport (periplasm)
   H+ [periplasm] + L-Tyrosine [periplasm] ⇌ H+ [cytosol] + L-Tyrosine [cytosol]
   Genes: WP_028399296.1 or WP_028399303.1

94. Uracil transport in via proton symport (periplasm)
   H+ [periplasm] + Uracil [periplasm] → H+ [cytosol] + Uracil [cytosol]
   Genes: WP_028400219.1

95. Uridine transport in via proton symport (periplasm)
   H+ [periplasm] + Uridine [periplasm] ⇌ H+ [cytosol] + Uridine [cytosol]
   Genes: WP_028402826.1

96. L-arabinose transport via proton symport (periplasm)
   L-Arabinose [periplasm] + H+ [periplasm] ⇌ L-Arabinose [cytosol] + H+ [cytosol]

97. L-arabinose transport via proton antiport (periplasm)
   L-Arabinose [cytosol] + H+ [periplasm] → H+ [cytosol] + L-Arabinose [periplasm]
   Genes: WP_028401717.1

98. Arginine/agmatine antiport (periplasm)
   Agmatine [cytosol] + L-Arginine [periplasm] ⇌ L-Arginine [cytosol] + Agmatine [periplasm]
   Genes: WP_081415306.1

99. L-arginine transport out via proton antiport (cytoplasm to periplasm)
   L-Arginine [cytosol] + H+ [periplasm] → H+ [cytosol] + L-Arginine [periplasm]

100. L-cysteine uptake via ABC system (periplasm), EC 3.6.3.21
   ATP [cytosol] + H2O [cytosol] + L-Cysteine [periplasm] → ADP [cytosol] + L-Cysteine [cytosol] + H+ [cytosol] + Phosphate [cytosol]

101. L-cysteine export via facilitated transport
   L-Cysteine [cytosol] → L-Cysteine [periplasm]
   Genes: WP_028402083.1 or WP_028402277.1 or WP_028402408.1 or WP_028403191.1

102. Glutathione export via ABC system (cytoplasm to periplasm)
   ATP [cytosol] + Reduced glutathione [cytosol] + H2O [cytosol] → ADP [cytosol] + H+ [cytosol] + Phosphate [cytosol] + Reduced glutathione [periplasm]
   Genes: WP_034670107.1

103. Reduced glutathione via ABC system (periplasm)
   ATP [cytosol] + H2O [cytosol] + Reduced glutathione [periplasm] → ADP [cytosol] + Reduced glutathione [cytosol] + H+ [cytosol] + Phosphate [cytosol]
   Genes: WP_028401351.1 and WP_028401352.1 and WP_028402582.1 and WP_081415148.1

104. Indole transport via proton symport, irreversible (periplasm)
   H+ [cytosol] + Indole [cytosol] → H+ [periplasm] + Indole [periplasm]
   Genes: WP_028403273.1

105. Indole transport via proton symport, reversible (periplasm)
   H+ [periplasm] + Indole [periplasm] ⇌ H+ [cytosol] + Indole [cytosol]

106. Lactose transport via proton aniport (periplasm)
   Lactose [cytosol] + H+ [periplasm] → H+ [cytosol] + Lactose [periplasm]
   Genes: WP_028401717.1

107. Lactose transport via proton symport (periplasm)
   H+ [periplasm] + Lactose [periplasm] ⇌ H+ [cytosol] + Lactose [cytosol]

108. L-lysine transport in via proton symport (periplasm)
   H+ [periplasm] + L-Lysine [periplasm] → H+ [cytosol] + L-Lysine [cytosol]
   Genes: WP_051317305.1

109. L-lysine transport out via proton antiport (cytoplasm to periplasm)
   L-Lysine [cytosol] + H+ [periplasm] → H+ [cytosol] + L-Lysine [periplasm]
   Genes: WP_028399786.1

110. L-threonine efflux transport via proton antiport (periplasm)
   L-Threonine [cytosol] + H+ [periplasm] → H+ [cytosol] + L-Threonine [periplasm]
   Genes: WP_028402072.1

111. L-threonine reversible transport via proton symport (periplasm)
   H+ [periplasm] + L-Threonine [periplasm] ⇌ H+ [cytosol] + L-Threonine [cytosol]

Genes: WP_081415000.1, WP_081415190.1, WP_051317016.1, WP_028403135.1, WP_028402826.1, WP_081415209.1, WP_028401351.1, WP_028401352.1, WP_028402845.1, WP_081415148.1, WP_081415272.1, WP_028399296.1, WP_028399303.1, WP_028402851.1, WP_028401717.1, WP_081415306.1, WP_028400405.1, WP_028402696.1, WP_051317314.1, WP_028402994.1, WP_028402995.1, WP_028402996.1, WP_028402997.1, WP_028402083.1, WP_028402277.1, WP_028402408.1, WP_028403191.1, WP_028403085.1, WP_028401464.1, WP_028401141.1, WP_028402653.1, WP_028403188.1, WP_028403007.1, WP_034670107.1, WP_028402582.1, WP_028403273.1, WP_028400281.1, WP_051317305.1, WP_028399786.1, WP_028399859.1, WP_028399965.1, WP_028402907.1, WP_028402912.1, WP_028402913.1, WP_028399402.1, WP_028399403.1, WP_028399404.1, WP_028399405.1, WP_028402072.1, WP_028400219.1

Subsystem: Transport, Inner Membrane